A KEGG organism pathway
Organism: Reinekea forsetii (Prokaryotes > Bacteria > other Gammaproteobacteria > Reinekea)
Derived from the reference map by orthology, which does not show that the pathway is active here.

Reaction sequence 1:
Step 1: L-Serine => O-Acetyl-L-serine. L-Serine + Acetyl-CoA <=> O-Acetyl-L-serine + CoA (R00586, EC 2.3.1.30). Catalysed by serine O-acetyltransferase: REIFOR_02065, REIFOR_01352.
Step 2: O-Acetyl-L-serine + Hydrogen sulfide => L-Cysteine. O-Acetyl-L-serine + Hydrogen sulfide <=> L-Cysteine + Acetate (R00897, EC 2.5.1.47). Catalysed by cysteine synthase: REIFOR_00308.

Reaction sequence 2 (genes listed for only part of it):
Step 1: Sulfate <=> Adenylyl sulfate. ATP + Sulfate <=> Diphosphate + Adenylyl sulfate (R00529, EC 2.7.7.4). Catalysed by sulfate adenylyltransferase subunit 1: REIFOR_02376; sulfate adenylyltransferase subunit 2: REIFOR_02375.
Step 2: Adenylyl sulfate => 3'-Phosphoadenylyl sulfate. Reaction R00509. No gene is listed for this step.
Step 3: 3'-Phosphoadenylyl sulfate => Sulfite. Thioredoxin + 3'-Phosphoadenylyl sulfate <=> Thioredoxin disulfide + Sulfite + Adenosine 3',5'-bisphosphate (R02021, EC 1.8.4.8). Catalysed by phosphoadenosine phosphosulfate reductase: REIFOR_01701.
Step 4: Sulfite <=> Hydrogen sulfide. Hydrogen sulfide + 3 NADP+ + 3 H2O <=> Sulfite + 3 NADPH + 3 H+ (R00858, EC 1.8.1.2). Catalysed by sulfite reductase (NADPH) flavoprotein alpha-component: REIFOR_01781; sulfite reductase (NADPH) hemoprotein beta-component: REIFOR_01687.

Reaction sequence 3 (genes listed for only part of it):
Step 1: S,S-Dimethyl-beta-propiothetin => 3-(Methylthio)propanoate. Reaction R10333. No gene is listed for this step.
Step 2: 3-(Methylthio)propanoate => 3-(Methylthio)propanoyl-CoA. ATP + 3-(Methylthio)propanoate + CoA <=> AMP + Diphosphate + 3-(Methylthio)propanoyl-CoA (R10820, EC 6.2.1.44). Catalysed by 3-(methylthio)propionyl---CoA ligase: REIFOR_01504.
Step 3: 3-(Methylthio)propanoyl-CoA => 3-(Methylthio)acryloyl-CoA. 3-(Methylthio)propanoyl-CoA + Acceptor <=> 3-(Methylthio)acryloyl-CoA + Reduced acceptor (R11130, EC 1.3.99.41). Catalysed by 3-(methylsulfanyl)propanoyl-CoA dehydrogenase: REIFOR_00879.
Step 4: 3-(Methylthio)acryloyl-CoA => Methanethiol + Acetaldehyde. Reaction R10936. No gene is listed for this step.

Further reactions:
* Thiosulfate => Sulfate. Thiosulfate + 5 H2O + 8 Ferricytochrome c <=> 2 Sulfate + 8 Ferrocytochrome c + 10 H+ (R10151). Catalysed by L-cysteine S-thiosulfotransferase: soxA (REIFOR_02321); L-cysteine S-thiosulfotransferase: soxX (REIFOR_02318); S-sulfosulfanyl-L-cysteine sulfohydrolase: soxB (REIFOR_02323); sulfane dehydrogenase subunit SoxC: soxC (REIFOR_02316); sulfur-oxidizing protein SoxY: soxY (REIFOR_02319); sulfur-oxidizing protein SoxZ: soxZ (REIFOR_02320); S-disulfanyl-L-cysteine oxidoreductase SoxD: soxD (REIFOR_02317).
* Sulfate <=> Adenylyl sulfate. ADP + Sulfate <=> Orthophosphate + Adenylyl sulfate (R00530, EC 2.7.7.5). Catalysed by sulfate adenylyltransferase (ADP) / ATP adenylyltransferase: REIFOR_03314.
* 3'-Phosphoadenylyl sulfate => Adenylyl sulfate. 3'-Phosphoadenylyl sulfate + H2O <=> Adenylyl sulfate + Orthophosphate (R00508, EC 3.1.3.7). Catalysed by 3'(2'), 5'-bisphosphate nucleotidase: REIFOR_03195.
* O-Succinyl-L-homoserine + Hydrogen sulfide => Succinate + L-Homocysteine. O-Succinyl-L-homoserine + Hydrogen sulfide <=> L-Homocysteine + Succinate (R01288, EC 2.5.1.-). Catalysed by O-succinylhomoserine sulfhydrylase: REIFOR_00806.
* Hydrogen sulfide => Polysulfide. n Hydrogen sulfide + n Quinone <=> Polysulfide + n Hydroquinone (R10152, EC 1.8.5.4). Catalysed by sulfide:quinone oxidoreductase: REIFOR_01259.
* S-Sulfanylglutathione => Sulfite. S-Sulfanylglutathione + Oxygen + H2O <=> Glutathione + Sulfite (R08678, EC 1.13.11.18). Catalysed by sulfur dioxygenase: REIFOR_00098.
* Thiosulfate => Sulfite. Thiosulfate + Cyanide ion <=> Sulfite + Thiocyanate (R01931, EC 2.8.1.1). Catalysed by thiosulfate/3-mercaptopyruvate sulfurtransferase: REIFOR_01077.
* L-Homoserine => O-Succinyl-L-homoserine. Succinyl-CoA + L-Homoserine <=> CoA + O-Succinyl-L-homoserine (R01777, EC 2.3.1.46). Catalysed by homoserine O-acetyltransferase/O-succinyltransferase: REIFOR_00322.

The pathway described above: Sulfur metabolism - Reinekea forsetii
KEGG pathway rfo00920
Class: Metabolism > Energy metabolism

Sulfur is an essential element for life and the metabolism of organic sulfur compounds plays an important role in the global sulfur cycle. Sulfur occurs in various oxidation states ranging from +6 in sulfate to -2 in sulfide (H2S). Sulfate reduction can occur in both an energy consuming assimilatory pathway and an energy producing dissimilatory pathway. The assimilatory pathway, which is found in a wide range of organisms, produces reduced sulfur compounds for the biosynthesis of S-containing amino acids and does not lead to direct excretion of sulfide. In the dissimilatory pathway, which is restricted to obligatory anaerobic bacterial and archaeal lineages, sulfate (or sulfur) is the terminal electron acceptor of the respiratory chain producing large quantities of inorganic sulfide. Both pathways start from the activation of sulfate by reaction with ATP to form adenylyl sulfate (APS). In the assimilatory pathway APS is converted to 3'-phosphoadenylyl sulfate (PAPS) and then reduced to sulfite, and sulfite is further reduced to sulfide by the assimilatory sulfite reductase. In the dissimilatory pathway APS is directly reduced to sulfite, and sulfite is further reduced to sulfide by the dissimilatory sulfite reductase. The capacity for oxidation of sulfur is quite widespread among bacteria and archaea, comprising phototrophs and chemolithoautotrophs. The SOX (sulfur-oxidation) system is a well-known sulfur oxidation pathway and is found in both photosynthetic and non-photosynthetic sulfur-oxidizing bacteria. Green sulfur bacteria and purple sulfur bacteria carry out anoxygenic photosynthesis with reduced sulfur compounds such as sulfide and elemental sulfur, as well as thiosulfate (in some species with the SOX system), as the electron donor for photoautotrophic growth. In some chemolithoautotrophic sulfur oxidizers (such as Thiobacillus denitrificans), it has been suggested that dissimilatory sulfur reduction enzymes operate in the reverse direction, forming a sulfur oxidation pathway from sulfite to APS and then to sulfate.

Modules complete in this genome:
* Cysteine biosynthesis, serine => cysteine (M00021)
* Sulfur oxidation, SOX system, thiosulfate => sulfate (M00595)
